# Toll-like receptor signaling pathway - Hydra vulgaris (swiftwater hydra)
KEGG pathway hmg04620
Organism: Hydra vulgaris (swiftwater hydra) (Eukaryotes > Animals > other Eumetazoa > Cnidarians)
Projected from a reference pathway through KEGG orthologs, so not all of it need apply to this organism.
Class: Organismal Systems > Immune system

Specific families of pattern recognition receptors are responsible for detecting microbial pathogens and generating innate immune responses. Toll-like receptors (TLRs) are membrane-bound receptors identified as homologs of Toll in Drosophila. Mammalian TLRs are expressed on innate immune cells, such as macrophages and dendritic cells, and respond to the membrane components of Gram-positive or Gram-negative bacteria. Pathogen recognition by TLRs provokes rapid activation of innate immunity by inducing production of proinflammatory cytokines and upregulation of costimulatory molecules. TLR signaling pathways are separated into two groups: a MyD88-dependent pathway that leads to the production of proinflammatory cytokines with quick activation of NF-{kappa}B and MAPK, and a MyD88-independent pathway associated with the induction of IFN-beta and IFN-inducible genes, and maturation of dendritic cells with slow activation of NF-{kappa}B and MAPK.

Interactions and regulation (reference wiring, genes placed by orthology)
LOC100206675 activates LOC100210375.
LOC100210375 indirectly activates LOC100210496.
LOC100206003/LOC100208118 activates casp8 group (casp8, LOC100203004, LOC100207763, LOC105843821, LOC105846973).
LOC100201195 binds LOC100206143/LOC100206191.
LOC100206143/LOC100206191 activates LOC100209591 and LOC100200909/LOC100201328 by phosphorylation.
LOC100200909/LOC100201328 phosphorylates LOC100201400.
LOC100201400 phosphorylates jun/LOC105851038.
LOC100209591 phosphorylates LOC100209157/LOC100212645.
LOC100209157/LOC100212645 activates jun/LOC105851038.
LOC100213114 phosphorylates LOC100204895.
LOC100204895 activates jun/LOC105851038.

Genes
LOC100206675 (100206675): ras-related C3 botulinum toxin substrate 1 isoform X1 [K04392]
LOC100210375 (100210375): phosphatidylinositol 4,5-bisphosphate 3-kinase catalytic subunit beta isoform isoform X1 [K00922; EC 2.7.1.153]
LOC100210496 (100210496): RAC-gamma serine/threonine-protein kinase isoform X1 [K04456; EC 2.7.11.1]
LOC101234525 (101234525): toll-interacting protein B [K05402]
LOC100206003 (100206003): uncharacterized protein LOC100206003 isoform X1 [K02373]
LOC100208118 (100208118): uncharacterized protein LOC100208118 isoform X1 [K02373]
LOC100203004 (100203004): caspase-8 isoform X1 [K04398; EC 3.4.22.61]
LOC100207763 (100207763): caspase-8 isoform X1 [K04398; EC 3.4.22.61]
casp8 (100579132): caspase-8 [K04398; EC 3.4.22.61]
LOC105843821 (105843821): caspase-7 isoform X1 [K04398; EC 3.4.22.61]
LOC105846973 (105846973): caspase-7 isoform X1 [K04398; EC 3.4.22.61]
LOC100201195 (100201195): TGF-beta-activated kinase 1 and MAP3K7-binding protein 1 isoform X1 [K04403]
LOC100206143 (100206143): mitogen-activated protein kinase kinase kinase 7 isoform X1 [K04427; EC 2.7.11.25]
LOC100206191 (100206191): mitogen-activated protein kinase kinase kinase 7 isoform X1 [K04427; EC 2.7.11.25]
LOC100207607 (100207607): inhibitor of nuclear factor kappa-B kinase subunit beta isoform X1 [K04467; EC 2.7.11.10]
LOC100213114 (100213114): dual specificity mitogen-activated protein kinase kinase 1 isoform X1 [K04369; EC 2.7.12.2]
LOC100204895 (100204895): mitogen-activated protein kinase 1 isoform X1 [K04371; EC 2.7.11.24]
LOC100209591 (100209591): dual specificity mitogen-activated protein kinase kinase 6 isoform X1 [K04433; EC 2.7.12.2]
LOC100200909 (100200909): dual specificity mitogen-activated protein kinase kinase 4 isoform X1 [K04430; EC 2.7.12.2]
LOC100201328 (100201328): dual specificity mitogen-activated protein kinase kinase 7 isoform X1 [K04431; EC 2.7.12.2]
LOC100209157 (100209157): mitogen-activated protein kinase 14 isoform X1 [K04441; EC 2.7.11.24]
LOC100212645 (100212645): mitogen-activated protein kinase 14 isoform X1 [K04441; EC 2.7.11.24]
LOC100201400 (100201400): stress-activated protein kinase JNK-like [K04440; EC 2.7.11.24]
jun (100204820): jun protein [K04448]
LOC105851038 (105851038): uncharacterized protein LOC105851038 [K04448]
LOC100201666 (100201666): serine/threonine-protein kinase TBK1 isoform X1 [K05410; EC 2.7.11.10]
